GMP biosynthesis in Arthrobacter pityocampae

Class: Purine metabolism. Proteins placed by automatic annotation (unreviewed entries).

Sub-pathway: GMP from XMP (L-Gln route)
Step 1 of 1: GMP synthase (glutamine-hydrolyzing) (EC 6.3.5.2). Genes: guaA (C4K88_03475, A0A2S5J273)
  XMP + L-glutamine + ATP + H2O = GMP + L-glutamate + AMP + diphosphate + 2 H(+) [RHEA:11680]
